A KEGG organism pathway
Organism: Aspergillus puulaauensis (Eukaryotes > Fungi > Ascomycetes > Eurotiomycetes)
Genes are placed on KEGG's reference pathway by orthology. The organism may not use every step.

[Reaction sequence 1]
Step 1: L-2-Aminoadipate + L-Valine + L-Cysteine => delta-(L-2-Aminoadipyl)-L-cysteinyl-D-valine. L-2-Aminoadipate + L-Valine + L-Cysteine + 3 ATP + H2O <=> delta-(L-2-Aminoadipyl)-L-cysteinyl-D-valine + 3 AMP + 3 Diphosphate (R04870, EC 6.3.2.26). Catalysed by N-(5-amino-5-carboxypentanoyl)-L-cysteinyl-D-valine synthase: APUU_12364S.
Step 2: delta-(L-2-Aminoadipyl)-L-cysteinyl-D-valine => Isopenicillin N. delta-(L-2-Aminoadipyl)-L-cysteinyl-D-valine + Oxygen <=> Isopenicillin N + 2 H2O (R04872, EC 1.21.3.1). Catalysed by isopenicillin-N synthase: APUU_12363A.
Step 3: Isopenicillin N => Penicillin. Isopenicillin N + Acyl-CoA + H2O <=> Penicillin + CoA + L-2-Aminoadipate (R06361, EC 2.3.1.164). Catalysed by isopenicillin-N N-acyltransferase: APUU_12362A.

[Further reactions]
Cephalosporin C => (7R)-7-(5-Carboxy-5-oxopentanoyl)aminocephalosporinate. Cephalosporin C + H2O + Oxygen <=> (7R)-7-(5-Carboxy-5-oxopentanoyl)aminocephalosporinate + Ammonia + Hydrogen peroxide (R07400, EC 1.4.3.3). Catalysed by D-amino-acid oxidase: APUU_11970A, APUU_12300A, APUU_20065S, APUU_20154A, APUU_40254A, APUU_50261A.

[Other genes on the map]
APUU_11067S: isopenicillin-N N-acyltransferase like protein [K19200]
APUU_20083S: isopenicillin-N N-acyltransferase like protein [K19200]
APUU_40091S: isopenicillin-N N-acyltransferase like protein [K19200]
APUU_70092S: isopenicillin-N N-acyltransferase like protein [K19200]

[Compounds on the reference map, across all species]
L-Cysteine; L-Valine; Penicillin; Cephalosporin C; L-2-Aminoadipate; 6-Aminopenicillanate; Deacetylcephalosporin C; (7R)-7-(5-Carboxy-5-oxopentanoyl)aminocephalosporinate; delta-(L-2-Aminoadipyl)-L-cysteinyl-D-valine; Isopenicillin N; Penicillin N; Deacetoxycephalosporin C; Cephamycin C; Penicilloic acid; O-Carbamoyl-deacetylcephalosporin C; 7a-Hydroxy-O-carbamoyl-deacetylcephalosporin C; 7-Aminocephalosporanic acid; (7R)-7-(4-Carboxybutanamido)cephalosporanate

The pathway described above: Penicillin and cephalosporin biosynthesis - Aspergillus puulaauensis
KEGG pathway apuu00311
Class: Metabolism > Biosynthesis of other secondary metabolites

Penicillins (Penams) and cephalosporins (cephems) are beta-lactam antibiotics containing 6-aminopenicillanate (6-APA) and 7-aminocephalosporanate (7-ACA) nuclei, respectively. 6-APA and 7-ACA are key intermediates for a variety of semisynthetic penicillin and cephalosporin derivatives. Penicillins are produced only by fungi, while cephalosporins (including cephamycins) are produced by fungi and bacteria. Both antibiotics are synthesized from L-2-aminoadipate, L-cysteine and L-valine through a common pathway. It starts with the condensation of these three amino acids by the non-ribosomal peptide synthetase to form the tripeptide delta-(L-2-aminoadipyl)-L-cysteinyl-D-valine (ACV). The linear ACV tripeptide is then converted to bicyclic isopenicillin N by isopenicillin N synthase, in which the beta-lactam ring is formed. Isopenicillin N is the branch point of penicillin and cephalosporin pathways.

[Modules complete in this genome]
Penicillin biosynthesis, aminoadipate + cycteine + valine => penicillin (M00672)

[Related pathways]
Lysine degradation
